Heparan sulfate biosynthesis in Batrachochytrium dendrobatidis JAM81

Class: Glycan metabolism. Proteins placed by automatic annotation (unreviewed entries).

Member: protein xylosyltransferase (EC 2.4.2.26). Genes: BATDEDRAFT_34045 (F4NUN2), BATDEDRAFT_89199 (F4P545)
  L-seryl-[protein] + UDP-alpha-D-xylose = 3-O-(beta-D-xylosyl)-L-seryl-[protein] + UDP + H(+) [RHEA:50192]
